Carbapenem biosynthesis - Flavobacterium bizetiae
KEGG pathway fbi00332
Organism: Flavobacterium bizetiae (Prokaryotes > Bacteria > Bacteroidota > Flavobacterium)
Derived from the reference map by orthology, which does not show that the pathway is active here.
Class: Metabolism > Biosynthesis of other secondary metabolites

Reactions
L-Glutamate => L-Glutamyl 5-phosphate. ATP + L-Glutamate <=> ADP + L-Glutamyl 5-phosphate (R00239, EC 2.7.2.11). Catalysed by glutamate 5-kinase: proB (L0669_14205).
L-Glutamyl 5-phosphate => L-Glutamate 5-semialdehyde. L-Glutamate 5-semialdehyde + Orthophosphate + NADP+ <=> L-Glutamyl 5-phosphate + NADPH + H+ (R03313, EC 1.2.1.41). Catalysed by glutamate-5-semialdehyde dehydrogenase: L0669_14200.
